2-deoxy-D-ribose 1-phosphate degradation in Natribacillus halophilus

Class: Carbohydrate degradation. Proteins placed by automatic annotation (unreviewed entries).

Sub-pathway: D-glyceraldehyde 3-phosphate and acetaldehyde from 2-deoxy-alpha-D-ribose 1-phosphate
Step 2 of 2: deoxyribose-phosphate aldolase (EC 4.1.2.4). Genes: deoC (SAMN04488123_10643, A0A1G8NES6)
  2-deoxy-D-ribose 5-phosphate = D-glyceraldehyde 3-phosphate + acetaldehyde [RHEA:12821]
